Pathway: Lysine biosynthesis - Rothia amarae
KEGG pathway rama00300
Organism: Rothia amarae (Prokaryotes > Bacteria > Actinomycetota > Rothia)
The steps and any description are KEGG's general ones. This genome's genes are matched to them by orthology.
Only part of this genome's gene assignments is listed here.
Class: Metabolism > Amino acid metabolism

Reactions
- 2-Oxoadipate <=> L-2-Aminoadipate. L-2-Aminoadipate + 2-Oxoglutarate <=> 2-Oxoadipate + L-Glutamate (R01939, EC 2.6.1.39). Catalysed by 2-aminoadipate transaminase: IDM48_10525.
- L-Aspartate => 4-Phospho-L-aspartate. ATP + L-Aspartate <=> ADP + 4-Phospho-L-aspartate (R00480, EC 2.7.2.4). Catalysed by aspartate kinase: IDM48_09870.
- 4-Phospho-L-aspartate => L-Aspartate 4-semialdehyde. L-Aspartate 4-semialdehyde + Orthophosphate + NADP+ <=> 4-Phospho-L-aspartate + NADPH + H+ (R02291, EC 1.2.1.11). Catalysed by aspartate-semialdehyde dehydrogenase: asd (IDM48_02850).
- meso-2,6-Diaminoheptanedioate => L-Lysine. meso-2,6-Diaminoheptanedioate <=> L-Lysine + CO2 (R00451, EC 4.1.1.20). Catalysed by diaminopimelate decarboxylase: IDM48_01080, IDM48_04710.
- 2,3,4,5-Tetrahydrodipicolinate => N-Succinyl-2-L-amino-6-oxoheptanedioate. Succinyl-CoA + 2,3,4,5-Tetrahydrodipicolinate + H2O <=> CoA + N-Succinyl-2-L-amino-6-oxoheptanedioate (R04365, EC 2.3.1.117). Catalysed by 2,3,4,5-tetrahydropyridine-2,6-dicarboxylate N-succinyltransferase: dapD (IDM48_03770).
- meso-2,6-Diaminoheptanedioate => UDP-N-acetylmuramoyl-L-alanyl-gamma-D-glutamyl-meso-2,6-diaminopimelate. ATP + UDP-N-acetylmuramoyl-L-alanyl-D-glutamate + meso-2,6-Diaminoheptanedioate <=> ADP + Orthophosphate + UDP-N-acetylmuramoyl-L-alanyl-gamma-D-glutamyl-meso-2,6-diaminopimelate (R02788, EC 6.3.2.13). Catalysed by UDP-N-acetylmuramoyl-L-alanyl-D-glutamate--2,6-diaminopimelate ligase: IDM48_07235.
- L-Homoserine <=> L-Aspartate 4-semialdehyde. L-Homoserine + NAD+ <=> L-Aspartate 4-semialdehyde + NADH + H+ (R01773, EC 1.1.1.3). Catalysed by homoserine dehydrogenase: IDM48_04715.
- L-Homoserine <=> L-Aspartate 4-semialdehyde. L-Homoserine + NADP+ <=> L-Aspartate 4-semialdehyde + NADPH + H+ (R01775, EC 1.1.1.3). Catalysed by homoserine dehydrogenase: IDM48_04715.

Modules complete in this genome
- Lysine biosynthesis, succinyl-DAP pathway, aspartate => lysine (M00016)
